L-homocysteine biosynthesis in Ramlibacter humi

Class: Amino-acid biosynthesis. Proteins placed by automatic annotation (unreviewed entries).

Sub-pathway: L-homocysteine from S-adenosyl-L-homocysteine
Step 1 of 1: adenosylhomocysteinase (EC 3.13.2.1). Genes: ahcY (EZ216_16190, A0A4Z0BMC6)
  S-adenosyl-L-homocysteine + H2O = L-homocysteine + adenosine [RHEA:21708]
